Menaquinone biosynthesis in Hymenobacter swuensis DY53

Genome GCF_000576555.1 (Bacteroidota); 7 of 12 orthologous groups present.

- MenF, Isochorismate synthase (COG1169; EC 5.4.4.2): HSW_RS15510 (WP_044002660.1, 404 aa)
  chorismate = isochorismate
- MenD, 2-succinyl-5-enolpyruvyl-6-hydroxy-3-cyclohexene-1-carboxylate synthase (COG1165; EC 2.2.1.9): HSW_RS15515 (WP_044002661.1, 644 aa)
  isochorismate + 2-oxoglutarate + H(+) = 5-enolpyruvoyl-6-hydroxy-2-succinyl-cyclohex-3-ene-1-carboxylate + CO2
- MenH, 2-succinyl-6-hydroxy-2,4-cyclohexadiene-1-carboxylate synthase (COG0596; EC 4.2.99.20): HSW_RS00360 (WP_044000317.1, 291 aa), HSW_RS00640 (WP_044000355.1, 290 aa), HSW_RS03060 (WP_052346054.1, 259 aa), HSW_RS03105 (WP_044000790.1, 258 aa), HSW_RS05710 (WP_044001186.1, 274 aa), HSW_RS05755 (WP_155832839.1, 324 aa), HSW_RS05760 (WP_044001194.1, 264 aa), HSW_RS06935 (WP_044001357.1, 265 aa), HSW_RS07410 (WP_044001424.1, 316 aa), HSW_RS09130 (WP_044001684.1, 354 aa), HSW_RS09205 (WP_044001701.1, 292 aa), HSW_RS09675 (WP_044001767.1, 236 aa), HSW_RS12155 (WP_197031867.1, 325 aa), HSW_RS12730 (WP_071883105.1, 306 aa), HSW_RS13765 (WP_044002406.1, 331 aa), HSW_RS16215 (WP_044002786.1, 288 aa), HSW_RS19280 (WP_044003345.1, 251 aa), HSW_RS20875 (WP_052346703.1, 248 aa), HSW_RS22980 (WP_081768442.1, 314 aa), HSW_RS23805 (WP_197031993.1, 582 aa), HSW_RS24830 (WP_081768473.1, 615 aa)
  5-enolpyruvoyl-6-hydroxy-2-succinyl-cyclohex-3-ene-1-carboxylate = (1R,6R)-6-hydroxy-2-succinyl-cyclohexa-2,4-diene-1-carboxylate + pyruvate
- MenE/FadK, O-succinylbenzoic acid-CoA ligase (COG0318; EC 6.2.1.26): HSW_RS06505 (WP_081768283.1, 540 aa), HSW_RS15540 (WP_052346509.1, 376 aa)
  2-succinylbenzoate + ATP + CoA = 2-succinylbenzoyl-CoA + AMP + diphosphate
- MenB, 1,4-dihydroxy-2-naphthoyl-CoA synthase (COG0447; EC 4.1.3.36): HSW_RS15520 (WP_044002662.1, 274 aa)
  2-succinylbenzoyl-CoA + H(+) = 1,4-dihydroxy-2-naphthoyl-CoA + H2O
- FadM, 1,4-dihydroxy-2-naphthoyl-CoA hydrolase (COG0824; EC 3.1.2.28): HSW_RS05930 (WP_044001219.1, 161 aa), HSW_RS13400 (WP_052346425.1, 138 aa), HSW_RS14420 (WP_044002508.1, 148 aa), HSW_RS19990 (WP_044003475.1, 172 aa), HSW_RS20605 (WP_044003616.1, 147 aa)
  1,4-dihydroxy-2-naphthoyl-CoA + H2O = 1,4-dihydroxy-2-naphthoate + CoA + H(+)
- MenA, 1,4-dihydroxy-2-naphthoate polyprenyltransferase (COG1575; EC 2.5.1.74): HSW_RS15865 (WP_052346521.1, 311 aa), HSW_RS22350 (WP_052345980.1, 588 aa)
  an all-trans-polyprenyl diphosphate + 1,4-dihydroxy-2-naphthoate + H(+) = a 2-demethylmenaquinol + CO2 + diphosphate
Not found in this genome: MenC (COG1441), MqnA (COG1427), Add (COG1816), MtnN (COG0775), MqnD (COG2107)
